Organism: Flagellimonas chongwuensis. Proteins placed by automatic annotation (unreviewed entries).

Sub-pathway: L-homocysteine from S-adenosyl-L-homocysteine
Step 1 of 1: adenosylhomocysteinase (EC 3.13.2.1). Genes: ahcY (GUA46_03215, A0A850NBP4)
  S-adenosyl-L-homocysteine + H2O = L-homocysteine + adenosine [RHEA:21708]

Pathway: L-homocysteine biosynthesis (amino-acid biosynthesis) in Flagellimonas chongwuensis.
